Predicted complex MACROD1-RPA2
Organism: Homo sapiens
Complex Portal accession: CPX-25054

Components:
RPA2 (Replication protein A 32 kDa subunit, UniProt P15927)
MACROD1 (ADP-ribose glycohydrolase MACROD1, UniProt Q9BQ69)

hu.MAP: huMAP3_03503.1
Evidence: machine learning method evidence used in automatic assertion (ECO:0008004)